TRNA-queuosine biosynthesis in Pseudorhodoferax soli

Class: tRNA modification. Proteins placed by automatic annotation (unreviewed entries).

Member: preQ1 synthase (EC 1.7.1.13). Genes: queF (DES41_101126, A0A368YBG1)
  7-aminomethyl-7-carbaguanine + 2 NADP(+) = 7-cyano-7-carbaguanine + 2 NADPH + 3 H(+) [RHEA:13409]
Member: tRNA-guanosine(34) preQ1 transglycosylase (EC 2.4.2.29). Genes: tgt (DES41_104322, A0A368XU62)
  7-aminomethyl-7-carbaguanine + guanosine(34) in tRNA = 7-aminomethyl-7-carbaguanosine(34) in tRNA + guanine [RHEA:24104]
Member: S-adenosylmethionine:tRNA ribosyltransferase-isomerase (EC 2.4.99.17). Genes: queA (DES41_104321, A0A368XU45)
  7-aminomethyl-7-carbaguanosine(34) in tRNA + S-adenosyl-L-methionine = epoxyqueuosine(34) in tRNA + adenine + L-methionine + 2 H(+) [RHEA:32155]
Member: epoxyqueuosine reductase (EC 1.17.99.6). Genes: queG (DES41_114112, A0A368XAQ8)
  epoxyqueuosine(34) in tRNA + AH2 = queuosine(34) in tRNA + A + H2O [RHEA:32159]
